Organism: Polaribacter glomeratus. Proteins placed by automatic annotation (unreviewed entries).

Sub-pathway: AMP from IMP
Step 1 of 2: adenylosuccinate synthase (EC 6.3.4.4). Genes: purA (BTO16_05145, A0A2S7WWM4)
  IMP + L-aspartate + GTP = N(6)-(1,2-dicarboxyethyl)-AMP + GDP + phosphate + 2 H(+) [RHEA:15753]
Step 2 of 2: adenylosuccinate lyase (EC 4.3.2.2). Genes: BTO16_02865 (A0A2S7WWC9)
  (2S)-2-[5-amino-1-(5-phospho-beta-D-ribosyl)imidazole-4-carboxamido]succinate = 5-amino-1-(5-phospho-beta-D-ribosyl)imidazole-4-carboxamide + fumarate [RHEA:23920]
  N(6)-(1,2-dicarboxyethyl)-AMP = fumarate + AMP [RHEA:16853]

Pathway: AMP biosynthesis via de novo pathway (purine metabolism) in Polaribacter glomeratus.
